A KEGG organism pathway
Organism: Nasonia vitripennis (jewel wasp) (Eukaryotes > Animals > Insects > Hymenoptera)
Genes are placed on KEGG's reference pathway by orthology. The organism may not use every step.

Reaction sequence 1 (genes listed for only part of it):
(1) 5-Phospho-alpha-D-ribose 1-diphosphate + L-Glutamine => 5-Phosphoribosylamine. 5-Phosphoribosylamine + Diphosphate + L-Glutamate <=> L-Glutamine + 5-Phospho-alpha-D-ribose 1-diphosphate + H2O (R01072, EC 2.4.2.14). Catalysed by amidophosphoribosyltransferase: 100122121.
(2) 5-Phosphoribosylamine => 5'-Phosphoribosylglycinamide. ATP + 5-Phosphoribosylamine + Glycine <=> ADP + Orthophosphate + 5'-Phosphoribosylglycinamide (R04144, EC 6.3.4.13). Catalysed by phosphoribosylamine--glycine ligase / phosphoribosylglycinamide formyltransferase / phosphoribosylformylglycinamidine cyclo-ligase: Gart (100118788).
(3) 5'-Phosphoribosylglycinamide => 5'-Phosphoribosyl-N-formylglycinamide. 10-Formyltetrahydrofolate + 5'-Phosphoribosylglycinamide <=> Tetrahydrofolate + 5'-Phosphoribosyl-N-formylglycinamide (R04325, EC 2.1.2.2). Catalysed by phosphoribosylamine--glycine ligase / phosphoribosylglycinamide formyltransferase / phosphoribosylformylglycinamidine cyclo-ligase: Gart.
(4) 5'-Phosphoribosyl-N-formylglycinamide => 2-(Formamido)-N1-(5'-phosphoribosyl)acetamidine. ATP + 5'-Phosphoribosyl-N-formylglycinamide + L-Glutamine + H2O <=> ADP + Orthophosphate + 2-(Formamido)-N1-(5'-phosphoribosyl)acetamidine + L-Glutamate (R04463, EC 6.3.5.3). Catalysed by phosphoribosylformylglycinamidine synthase: Pfas (100122132).
(5) 2-(Formamido)-N1-(5'-phosphoribosyl)acetamidine => Aminoimidazole ribotide. ATP + 2-(Formamido)-N1-(5'-phosphoribosyl)acetamidine <=> ADP + Orthophosphate + Aminoimidazole ribotide (R04208, EC 6.3.3.1). Catalysed by phosphoribosylamine--glycine ligase / phosphoribosylglycinamide formyltransferase / phosphoribosylformylglycinamidine cyclo-ligase: Gart.
(6) Aminoimidazole ribotide => 5-Carboxyamino-1-(5-phospho-D-ribosyl)imidazole. Reaction R07404. No gene is listed for this step.
(7) 5-Carboxyamino-1-(5-phospho-D-ribosyl)imidazole <=> 1-(5-Phospho-D-ribosyl)-5-amino-4-imidazolecarboxylate. Reaction R07405. No gene is listed for this step.
- Alternative to steps 6-7: Aminoimidazole ribotide <=> 1-(5-Phospho-D-ribosyl)-5-amino-4-imidazolecarboxylate. 1-(5-Phospho-D-ribosyl)-5-amino-4-imidazolecarboxylate <=> Aminoimidazole ribotide + CO2 (R04209, EC 4.1.1.21). Catalysed by phosphoribosylaminoimidazole carboxylase / phosphoribosylaminoimidazole-succinocarboxamide synthase: Paics (100122105).
(8) 1-(5-Phospho-D-ribosyl)-5-amino-4-imidazolecarboxylate <=> 1-(5'-Phosphoribosyl)-5-amino-4-(N-succinocarboxamide)-imidazole. ATP + 1-(5-Phospho-D-ribosyl)-5-amino-4-imidazolecarboxylate + L-Aspartate <=> ADP + Orthophosphate + 1-(5'-Phosphoribosyl)-5-amino-4-(N-succinocarboxamide)-imidazole (R04591, EC 6.3.2.6). Catalysed by phosphoribosylaminoimidazole carboxylase / phosphoribosylaminoimidazole-succinocarboxamide synthase: Paics.
(9) 1-(5'-Phosphoribosyl)-5-amino-4-(N-succinocarboxamide)-imidazole <=> 1-(5'-Phosphoribosyl)-5-amino-4-imidazolecarboxamide. 1-(5'-Phosphoribosyl)-5-amino-4-(N-succinocarboxamide)-imidazole <=> Fumarate + 1-(5'-Phosphoribosyl)-5-amino-4-imidazolecarboxamide (R04559, EC 4.3.2.2). Catalysed by adenylosuccinate lyase: Adsl (100124133).
(10) 1-(5'-Phosphoribosyl)-5-amino-4-imidazolecarboxamide => 1-(5'-Phosphoribosyl)-5-formamido-4-imidazolecarboxamide. 10-Formyltetrahydrofolate + 1-(5'-Phosphoribosyl)-5-amino-4-imidazolecarboxamide <=> Tetrahydrofolate + 1-(5'-Phosphoribosyl)-5-formamido-4-imidazolecarboxamide (R04560, EC 2.1.2.3). Catalysed by phosphoribosylaminoimidazolecarboxamide formyltransferase / IMP cyclohydrolase: 100116524.
(11) 1-(5'-Phosphoribosyl)-5-formamido-4-imidazolecarboxamide <=> IMP. IMP + H2O <=> 1-(5'-Phosphoribosyl)-5-formamido-4-imidazolecarboxamide (R01127, EC 3.5.4.10). Catalysed by phosphoribosylaminoimidazolecarboxamide formyltransferase / IMP cyclohydrolase: 100116524.

Reaction sequence 2:
(1) AMP => IMP. AMP + H2O <=> IMP + Ammonia (R00181, EC 3.5.4.6). Catalysed by AMP deaminase: AMPdeam (100123558).
(2) IMP => Inosine. IMP + H2O <=> Inosine + Orthophosphate (R01126, EC 3.1.3.5). Catalysed by 5'-nucleotidase: Nt5b (100121482); 5'-nucleotidase: 100115507.
(3) From the substrate of step 1: AMP => Adenosine. AMP + H2O <=> Adenosine + Orthophosphate (R00183, EC 3.1.3.5). Catalysed by 5'-nucleotidase: Nt5b; 5'-nucleotidase: 100115507.
(4) Adenosine => Inosine. Adenosine + H2O <=> Inosine + Ammonia (R01560, EC 3.5.4.4). Catalysed by adenosine deaminase CECR1: 100117722, 100117756, 100117798, 100679821, 103317859.
(5) Inosine <=> Hypoxanthine. Inosine + Orthophosphate <=> Hypoxanthine + alpha-D-Ribose 1-phosphate (R01863, EC 2.4.2.1). Catalysed by purine-nucleoside phosphorylase: 100121298.
(6) Hypoxanthine => Xanthine. Hypoxanthine + NAD+ + H2O <=> Xanthine + NADH + H+ (R01768, EC 1.17.1.4). Catalysed by xanthine dehydrogenase/oxidase: 100120307, 100122636, 100123235, 100123244, 116738587. Alternatively: Hypoxanthine + Oxygen + H2O <=> Xanthine + Hydrogen peroxide (R01769, EC 1.17.3.2). Catalysed by xanthine dehydrogenase/oxidase: 100120307, 100122636, 100123235, 100123244, 116738587.
(7) Xanthine => Urate. Xanthine + NAD+ + H2O <=> Urate + NADH + H+ (R02103, EC 1.17.1.4). Catalysed by xanthine dehydrogenase/oxidase: 100120307, 100122636, 100123235, 100123244, 116738587. Alternatively: Xanthine + H2O + Oxygen <=> Urate + Hydrogen peroxide (R02107, EC 1.17.3.2). Catalysed by xanthine dehydrogenase/oxidase: 100120307, 100122636, 100123235, 100123244, 116738587.

Reaction sequence 3:
(1) Xanthine => Urate. Reaction R02103 (100120307, 100122636, 100123235, 100123244, 116738587), as in step 7 of reaction sequence 2. Alternatively: Reaction R02107 (100120307, 100122636, 100123235, 100123244, 116738587), as in step 7 of reaction sequence 2.
(2) Urate => 5-Hydroxyisourate. Urate + Oxygen + H2O <=> 5-Hydroxyisourate + Hydrogen peroxide (R02106, EC 1.7.3.3). Catalysed by urate oxidase: 100123613.
(3) 5-Hydroxyisourate => 5-Hydroxy-2-oxo-4-ureido-2,5-dihydro-1H-imidazole-5-carboxylate. 5-Hydroxyisourate + H2O <=> 5-Hydroxy-2-oxo-4-ureido-2,5-dihydro-1H-imidazole-5-carboxylate (R06601, EC 3.5.2.17). Catalysed by 5-hydroxyisourate hydrolase: 100120403, 103317921.
(4) 5-Hydroxy-2-oxo-4-ureido-2,5-dihydro-1H-imidazole-5-carboxylate => (S)-Allantoin. 5-Hydroxy-2-oxo-4-ureido-2,5-dihydro-1H-imidazole-5-carboxylate <=> (S)-Allantoin + CO2 (R06604, EC 4.1.1.97). Catalysed by 2-oxo-4-hydroxy-4-carboxy-5-ureidoimidazoline decarboxylase: 100116352.
(5) (S)-Allantoin <=> Allantoate. (S)-Allantoin + H2O <=> Allantoate (R02425, EC 3.5.2.5). Catalysed by allantoinase: 100121621.
(6) Allantoate <=> Urea. Allantoate + H2O <=> (S)-Ureidoglycolate + Urea (R02422, EC 3.5.3.4). Catalysed by allantoicase: 100121383.

Reaction sequence 4:
(1) IMP => N6-(1,2-Dicarboxyethyl)-AMP. GTP + IMP + L-Aspartate <=> GDP + Orthophosphate + N6-(1,2-Dicarboxyethyl)-AMP (R01135, EC 6.3.4.4). Catalysed by adenylosuccinate synthase: 100116750, 103315857.
(2) N6-(1,2-Dicarboxyethyl)-AMP => AMP. N6-(1,2-Dicarboxyethyl)-AMP <=> Fumarate + AMP (R01083, EC 4.3.2.2). Catalysed by adenylosuccinate lyase: Adsl.
(3) AMP <=> ADP. ATP + AMP <=> 2 ADP (R00127, EC 2.7.4.3). Catalysed by adenylate kinase: Ak2 (100123971), 100678024; adenylate kinase: Ak6 (100120382); adenylate/nucleoside-diphosphate kinase: 103317940. Alternatively: Nucleoside triphosphate + AMP <=> NDP + ADP (R00333, EC 2.7.4.10). Catalysed by nucleoside-triphosphate--adenylate kinase: Ak3 (100119962).
(4) ADP <=> ATP. ATP + NDP <=> ADP + Nucleoside triphosphate (R00331, EC 2.7.4.6). Catalysed by nucleoside-diphosphate kinase: 100118978, nmdyn-D7 (100122356), awd (100680313); adenylate/nucleoside-diphosphate kinase: 103317940.

Reaction sequence 5:
(1) IMP => Xanthosine 5'-phosphate. IMP + NAD+ + H2O <=> Xanthosine 5'-phosphate + NADH + H+ (R01130, EC 1.1.1.205). Catalysed by IMP dehydrogenase: ras (100114788).
(2) Xanthosine 5'-phosphate => GMP. ATP + Xanthosine 5'-phosphate + Ammonia <=> AMP + Diphosphate + GMP (R01230, EC 6.3.5.2). Catalysed by GMP synthase (glutamine-hydrolysing): bur (100120653). Alternatively: ATP + Xanthosine 5'-phosphate + L-Glutamine + H2O <=> AMP + Diphosphate + GMP + L-Glutamate (R01231, EC 6.3.5.2). Catalysed by GMP synthase (glutamine-hydrolysing): bur.
(3) GMP <=> GDP. ATP + GMP <=> ADP + GDP (R00332, EC 2.7.4.8). Catalysed by guanylate kinase: 100117225.
(4) GDP <=> GTP. ATP + GDP <=> ADP + GTP (R00330, EC 2.7.4.6). Catalysed by nucleoside-diphosphate kinase: 100118978, nmdyn-D7, awd; adenylate/nucleoside-diphosphate kinase: 103317940.

Reaction sequence 6:
(1) GMP => Guanosine. GMP + H2O <=> Guanosine + Orthophosphate (R01227, EC 3.1.3.5). Catalysed by 5'-nucleotidase: Nt5b; 5'-nucleotidase: 100115507.
(2) Guanosine <=> Guanine. Guanosine + Orthophosphate <=> Guanine + alpha-D-Ribose 1-phosphate (R02147, EC 2.4.2.1). Catalysed by purine-nucleoside phosphorylase: 100121298.
(3) Guanine => Xanthine. Guanine + H2O <=> Xanthine + Ammonia (R01676, EC 3.5.4.3). Catalysed by guanine deaminase: DhpD (100122760).
(4) Xanthine => Urate. Reaction R02103 (100120307, 100122636, 100123235, 100123244, 116738587), as in step 7 of reaction sequence 2. Alternatively: Reaction R02107 (100120307, 100122636, 100123235, 100123244, 116738587), as in step 7 of reaction sequence 2.

Reaction sequence 7:
(1) ADP => dADP. dADP + Thioredoxin disulfide + H2O <=> Thioredoxin + ADP (R02017, EC 1.17.4.1). Catalysed by ribonucleoside-diphosphate reductase subunit M1: RnrL (100113486), 100116236; ribonucleoside-diphosphate reductase subunit M2: RnrS (100114323).
(2) dADP <=> dATP. ATP + dADP <=> ADP + dATP (R01137, EC 2.7.4.6). Catalysed by nucleoside-diphosphate kinase: 100118978, nmdyn-D7, awd; adenylate/nucleoside-diphosphate kinase: 103317940.
(3) New starting compound: GDP => dGDP. dGDP + Thioredoxin disulfide + H2O <=> GDP + Thioredoxin (R02019, EC 1.17.4.1). Catalysed by ribonucleoside-diphosphate reductase subunit M1: RnrL, 100116236; ribonucleoside-diphosphate reductase subunit M2: RnrS.
(4) dGDP <=> dGTP. ATP + dGDP <=> ADP + dGTP (R01857, EC 2.7.4.6). Catalysed by nucleoside-diphosphate kinase: 100118978, nmdyn-D7, awd; adenylate/nucleoside-diphosphate kinase: 103317940.
(5) New starting compound: CDP => dCDP. dCDP + Thioredoxin disulfide + H2O <=> Thioredoxin + CDP (R02024, EC 1.17.4.1). Catalysed by ribonucleoside-diphosphate reductase subunit M1: RnrL, 100116236; ribonucleoside-diphosphate reductase subunit M2: RnrS.
(6) dCDP => dCTP. ATP + dCDP <=> ADP + dCTP (R02326, EC 2.7.4.6). Catalysed by nucleoside-diphosphate kinase: 100118978, nmdyn-D7, awd; adenylate/nucleoside-diphosphate kinase: 103317940.
(7) New starting compound: UDP => dUDP. dUDP + Thioredoxin disulfide + H2O <=> Thioredoxin + UDP (R02018, EC 1.17.4.1). Catalysed by ribonucleoside-diphosphate reductase subunit M1: RnrL, 100116236; ribonucleoside-diphosphate reductase subunit M2: RnrS.
(8) dUDP => dUTP. ATP + dUDP <=> ADP + dUTP (R02331, EC 2.7.4.6). Catalysed by nucleoside-diphosphate kinase: 100118978, nmdyn-D7, awd; adenylate/nucleoside-diphosphate kinase: 103317940.

Further reactions:
- D-Ribose 5-phosphate => 5-Phospho-alpha-D-ribose 1-diphosphate. ATP + D-Ribose 5-phosphate <=> AMP + 5-Phospho-alpha-D-ribose 1-diphosphate (R01049, EC 2.7.6.1). Catalysed by ribose-phosphate pyrophosphokinase: Prps (100114227), 100116255.
- 1-(5'-Phosphoribosyl)-5-amino-4-imidazolecarboxamide <=> 5-Amino-4-imidazolecarboxyamide. 1-(5'-Phosphoribosyl)-5-amino-4-imidazolecarboxamide + Diphosphate <=> 5-Amino-4-imidazolecarboxyamide + 5-Phospho-alpha-D-ribose 1-diphosphate (R04378, EC 2.4.2.7). Catalysed by adenine phosphoribosyltransferase: Aprt (100118164).
- Adenine <=> Deoxyadenosine. Deoxyadenosine + Orthophosphate <=> Adenine + 2-Deoxy-D-ribose 1-phosphate (R02557, EC 2.4.2.1). Catalysed by purine-nucleoside phosphorylase: 100121298.
- dAMP <=> dADP. ATP + dAMP <=> ADP + dADP (R01547, EC 2.7.4.3). Catalysed by adenylate kinase: Ak2, 100678024; adenylate kinase: Ak6; adenylate/nucleoside-diphosphate kinase: 103317940.
- dAMP <=> Deoxyadenosine. dAMP + H2O <=> Deoxyadenosine + Orthophosphate (R02088, EC 3.1.3.5, 3.1.3.89). Catalysed by 5'-nucleotidase: Nt5b; 5'-deoxynucleotidase: 100117328; 5'-nucleotidase: 100115507.
- Deoxyadenosine => Deoxyinosine. Deoxyadenosine + H2O <=> Deoxyinosine + Ammonia (R02556, EC 3.5.4.4). Catalysed by adenosine deaminase CECR1: 100117722, 100117756, 100117798, 100679821, 103317859.
- Deoxyinosine <=> Hypoxanthine. Deoxyinosine + Orthophosphate <=> Hypoxanthine + 2-Deoxy-D-ribose 1-phosphate (R02748, EC 2.4.2.1). Catalysed by purine-nucleoside phosphorylase: 100121298.
- Adenine => 8-Hydroxyadenine. Adenine + NAD+ + H2O <=> 8-Hydroxyadenine + NADH + H+ (R12987, EC 1.17.1.4). Catalysed by xanthine dehydrogenase/oxidase: 100120307, 100122636, 100123235, 100123244, 116738587.
- 8-Hydroxyadenine => 2,8-Dihydroxyadenine. 8-Hydroxyadenine + NAD+ + H2O <=> 2,8-Dihydroxyadenine + NADH + H+ (R12988, EC 1.17.1.4). Catalysed by xanthine dehydrogenase/oxidase: 100120307, 100122636, 100123235, 100123244, 116738587.
- 8-Hydroxyadenine => 2,8-Dihydroxyadenine. 8-Hydroxyadenine + H2O + Oxygen <=> 2,8-Dihydroxyadenine + Hydrogen peroxide (R12990, EC 1.17.3.2). Catalysed by xanthine dehydrogenase/oxidase: 100120307, 100122636, 100123235, 100123244, 116738587.
- Adenine => 8-Hydroxyadenine. Adenine + H2O + Oxygen <=> 8-Hydroxyadenine + Hydrogen peroxide (R12989, EC 1.17.3.2). Catalysed by xanthine dehydrogenase/oxidase: 100120307, 100122636, 100123235, 100123244, 116738587.
- AMP <=> Adenine. AMP + Diphosphate <=> Adenine + 5-Phospho-alpha-D-ribose 1-diphosphate (R00190, EC 2.4.2.7). Catalysed by adenine phosphoribosyltransferase: Aprt.
- Adenosine <=> AMP. ATP + Adenosine <=> ADP + AMP (R00185, EC 2.7.1.20). Catalysed by adenosine kinase: 100114054.
- Adenosine <=> Adenine. Adenosine + Orthophosphate <=> Adenine + alpha-D-Ribose 1-phosphate (R01561, EC 2.4.2.1). Catalysed by purine-nucleoside phosphorylase: 100121298.
- Xanthosine 5'-phosphate => Xanthosine. Xanthosine 5'-phosphate + H2O <=> Xanthosine + Orthophosphate (R02719, EC 3.1.3.5). Catalysed by 5'-nucleotidase: Nt5b; 5'-nucleotidase: 100115507.
- Xanthosine <=> Xanthine. Xanthosine + Orthophosphate <=> Xanthine + alpha-D-Ribose 1-phosphate (R02297, EC 2.4.2.1). Catalysed by purine-nucleoside phosphorylase: 100121298.
- P1,P4-Bis(5'-adenosyl)tetraphosphate => ATP. P1,P4-Bis(5'-adenosyl)tetraphosphate + H2O <=> ATP + AMP (R00184, EC 3.6.1.17). Catalysed by bis(5'-nucleosidyl)-tetraphosphatase: Apf (100117701).
- ATP => 3',5'-Cyclic AMP. ATP <=> 3',5'-Cyclic AMP + Diphosphate (R00089, EC 4.6.1.1). Catalysed by adenylate cyclase: 100121587; adenylate cyclase 2: Adcy2 (100118148); adenylate cyclase 3: Ac3 (100122644); adenylate cyclase 8: Adcy8 (100679362); adenylate cyclase 9: Ac13E (100119583); adenylate cyclase 10: 100114731.
- 3',5'-Cyclic AMP => AMP. 3',5'-Cyclic AMP + H2O <=> AMP (R00191, EC 3.1.4.17, 3.1.4.53). Catalysed by cAMP-specific phosphodiesterase 4: 100114896, dnc (100116102); calcium/calmodulin-dependent 3',5'-cyclic nucleotide phosphodiesterase: 100121029; cGMP-dependent 3',5'-cyclic phosphodiesterase: 100115695; high affinity cAMP-specific and IBMX-insensitive 3',5'-cyclic phosphodiesterase 8: 100119716, 100122517.
- GMP => IMP. IMP + Ammonia + NADP+ <=> GMP + NADPH + H+ (R01134, EC 1.7.1.7). Catalysed by GMP reductase: 100119268.
- GDP => GMP. GDP + H2O <=> GMP + Orthophosphate (R00328, EC 3.6.1.6). Catalysed by ectonucleoside triphosphate diphosphohydrolase 5/6: 100678150; soluble calcium-activated nucleotidase 1: 100120729.
- dGTP => dGMP. dGTP + H2O <=> dGMP + Diphosphate (R01855, EC 3.6.1.-). Catalysed by XTP/dITP diphosphohydrolase: 100114157.
- dGMP <=> Deoxyguanosine. dGMP + H2O <=> Deoxyguanosine + Orthophosphate (R01968, EC 3.1.3.5, 3.1.3.89). Catalysed by 5'-nucleotidase: Nt5b; 5'-deoxynucleotidase: 100117328; 5'-nucleotidase: 100115507.
- dGMP <=> dGDP. ATP + dGMP <=> ADP + dGDP (R02090, EC 2.7.4.8). Catalysed by guanylate kinase: 100117225.
- N6-Succino-2-amino-2'-deoxyadenylate => dZMP. N6-Succino-2-amino-2'-deoxyadenylate <=> dZMP + Fumarate (R12851, EC 4.3.2.2). Catalysed by adenylosuccinate lyase: Adsl.
- dZMP => dZDP. dZMP + ATP <=> dZDP + ADP (R12852, EC 2.7.4.8). Catalysed by guanylate kinase: 100117225.
- dZDP => dZTP. dZDP + ATP <=> dZTP + ADP (R12853, EC 2.7.4.6). Catalysed by nucleoside-diphosphate kinase: 100118978, nmdyn-D7, awd.
- Deoxyguanosine <=> Guanine. Deoxyguanosine + Orthophosphate <=> Guanine + 2-Deoxy-D-ribose 1-phosphate (R01969, EC 2.4.2.1). Catalysed by purine-nucleoside phosphorylase: 100121298.
- Guanosine 3'-diphosphate 5'-triphosphate <=> Guanosine 3',5'-bis(diphosphate). Guanosine 3'-diphosphate 5'-triphosphate + H2O <=> Guanosine 3',5'-bis(diphosphate) + Orthophosphate (R03409, EC 3.6.1.11). Catalysed by exopolyphosphatase: pn (100116175).
- Guanosine 3',5'-bis(diphosphate) <=> GDP. Guanosine 3',5'-bis(diphosphate) + H2O <=> GDP + Diphosphate (R00336, EC 3.1.7.2). Catalysed by guanosine-3',5'-bis(diphosphate) 3'-pyrophosphohydrolase: Mesh1 (100116026).
- GTP => 3',5'-Cyclic GMP. GTP <=> 3',5'-Cyclic GMP + Diphosphate (R00434, EC 4.6.1.1, 4.6.1.2). Catalysed by adenylate cyclase: 100121587; guanylate cyclase, other: 100116030, 100118946, Gyc88E (100121755); adenylate cyclase 2: Adcy2; adenylate cyclase 3: Ac3; adenylate cyclase 8: Adcy8; adenylate cyclase 9: Ac13E; adenylate cyclase 10: 100114731; guanylate cyclase soluble subunit alpha: Gycalpha99B (100118554); guanylate cyclase soluble subunit beta: Gycbeta100B (100118663); guanylate cyclase 2F: 103316308; atrial natriuretic peptide receptor 1: 100116869, 100120090.
- 3',5'-Cyclic GMP => GMP. 3',5'-Cyclic GMP + H2O <=> GMP (R01234, EC 3.1.4.17, 3.1.4.35). Catalysed by calcium/calmodulin-dependent 3',5'-cyclic nucleotide phosphodiesterase: 100121029; retinal rod rhodopsin-sensitive cGMP 3',5'-cyclic phosphodiesterase subunit delta: 100114143; high affinity cGMP-specific 3',5'-cyclic phosphodiesterase 9: Pde9 (100116395); cGMP-specific 3',5'-cyclic phosphodiesterase, invertebrate: Pde6 (100122718); cGMP-dependent 3',5'-cyclic phosphodiesterase: 100115695.
- GTP => P1,P4-Bis(5'-guanosyl) tetraphosphate. P1,P4-Bis(5'-guanosyl) tetraphosphate + H2O <=> GTP + GMP (R01232, EC 3.6.1.17). Catalysed by bis(5'-nucleosidyl)-tetraphosphatase: Apf.
- IDP <=> ITP. ATP + IDP <=> ADP + ITP (R00722, EC 2.7.4.6). Catalysed by nucleoside-diphosphate kinase: 100118978, nmdyn-D7, awd; adenylate/nucleoside-diphosphate kinase: 103317940.
- ITP => IMP. ITP + H2O <=> IMP + Diphosphate (R00720, EC 3.6.1.66). Catalysed by XTP/dITP diphosphohydrolase: 100114157.
- IDP => IMP. IDP + H2O <=> IMP + Orthophosphate (R00961, EC 3.6.1.6). Catalysed by ectonucleoside triphosphate diphosphohydrolase 5/6: 100678150; soluble calcium-activated nucleotidase 1: 100120729.
- ADP-ribose => D-Ribose 5-phosphate. ADP-ribose + H2O <=> AMP + D-Ribose 5-phosphate (R01054, EC 3.6.1.13). Catalysed by ADP-ribose diphosphatase: 100119547.
- alpha-D-Ribose 1-phosphate <=> D-Ribose 5-phosphate (R01057, EC 5.4.2.2, 5.4.2.7). Catalysed by phosphoglucomutase: Pgm1 (100124235); phosphoglucomutase / phosphopentomutase: Pgm2a (100117450).
- P1,P4-Bis(5'-xanthosyl) tetraphosphate => XTP. P1,P4-Bis(5'-xanthosyl) tetraphosphate + H2O <=> XTP + Xanthosine 5'-phosphate (R02805, EC 3.6.1.17). Catalysed by bis(5'-nucleosidyl)-tetraphosphatase: Apf.
- XTP => Xanthosine 5'-phosphate. XTP + H2O <=> Xanthosine 5'-phosphate + Diphosphate (R02720, EC 3.6.1.66). Catalysed by XTP/dITP diphosphohydrolase: 100114157.
- dIDP <=> dITP. ATP + dIDP <=> ADP + dITP (R03530, EC 2.7.4.6). Catalysed by nucleoside-diphosphate kinase: 100118978, nmdyn-D7, awd; adenylate/nucleoside-diphosphate kinase: 103317940.
- dITP => 2'-Deoxyinosine 5'-phosphate. dITP + H2O <=> 2'-Deoxyinosine 5'-phosphate + Diphosphate (R03531, EC 3.6.1.66). Catalysed by XTP/dITP diphosphohydrolase: 100114157.
- Sulfate => Adenylyl sulfate. ATP + Sulfate <=> Diphosphate + Adenylyl sulfate (R00529, EC 2.7.7.4). Catalysed by 3'-phosphoadenosine 5'-phosphosulfate synthase: Papss (100115439).
- Adenylyl sulfate => 3'-Phosphoadenylyl sulfate. ATP + Adenylyl sulfate <=> ADP + 3'-Phosphoadenylyl sulfate (R00509, EC 2.7.1.25). Catalysed by 3'-phosphoadenosine 5'-phosphosulfate synthase: Papss.

This pathway is Purine metabolism - Nasonia vitripennis (jewel wasp).
KEGG pathway nvi00230
Class: Metabolism > Nucleotide metabolism

Modules complete in this genome:
- De novo purine biosynthesis, PRPP + glutamine => IMP (M00048)
- Adenine ribonucleotide biosynthesis, IMP => ADP,ATP (M00049)
- Guanine ribonucleotide biosynthesis, IMP => GDP,GTP (M00050)
- Deoxyribonucleotide biosynthesis, ADP/GDP/CDP/UDP => dATP/dGTP/dCTP/dUTP (M00053)
- PRPP biosynthesis, ribose-5P => PRPP (M00005)
- Purine degradation, xanthine => urea (M00546)
- Guanine ribonucleotide degradation, GMP => Urate (M00959)
- Adenine ribonucleotide degradation, AMP => Urate (M00958)
